Sulfur metabolism - Bifidobacterium fermentum
KEGG pathway bfk00920
Organism: Bifidobacterium fermentum (Prokaryotes > Bacteria > Actinomycetota > Bifidobacterium)
The steps and any description are KEGG's general ones. This genome's genes are matched to them by orthology.
Class: Metabolism > Energy metabolism

Sulfur is an essential element for life and the metabolism of organic sulfur compounds plays an important role in the global sulfur cycle. Sulfur occurs in various oxidation states ranging from +6 in sulfate to -2 in sulfide (H2S). Sulfate reduction can occur in both an energy consuming assimilatory pathway and an energy producing dissimilatory pathway. The assimilatory pathway, which is found in a wide range of organisms, produces reduced sulfur compounds for the biosynthesis of S-containing amino acids and does not lead to direct excretion of sulfide. In the dissimilatory pathway, which is restricted to obligatory anaerobic bacterial and archaeal lineages, sulfate (or sulfur) is the terminal electron acceptor of the respiratory chain producing large quantities of inorganic sulfide. Both pathways start from the activation of sulfate by reaction with ATP to form adenylyl sulfate (APS). In the assimilatory pathway APS is converted to 3'-phosphoadenylyl sulfate (PAPS) and then reduced to sulfite, and sulfite is further reduced to sulfide by the assimilatory sulfite reductase. In the dissimilatory pathway APS is directly reduced to sulfite, and sulfite is further reduced to sulfide by the dissimilatory sulfite reductase. The capacity for oxidation of sulfur is quite widespread among bacteria and archaea, comprising phototrophs and chemolithoautotrophs. The SOX (sulfur-oxidation) system is a well-known sulfur oxidation pathway and is found in both photosynthetic and non-photosynthetic sulfur-oxidizing bacteria. Green sulfur bacteria and purple sulfur bacteria carry out anoxygenic photosynthesis with reduced sulfur compounds such as sulfide and elemental sulfur, as well as thiosulfate (in some species with the SOX system), as the electron donor for photoautotrophic growth. In some chemolithoautotrophic sulfur oxidizers (such as Thiobacillus denitrificans), it has been suggested that dissimilatory sulfur reduction enzymes operate in the reverse direction, forming a sulfur oxidation pathway from sulfite to APS and then to sulfate.

Reactions:
Sulfite <=> Hydrogen sulfide. Hydrogen sulfide + 3 NADP+ + 3 H2O <=> Sulfite + 3 NADPH + 3 H+ (R00858, EC 1.8.1.2). Catalysed by sulfite reductase (NADPH) flavoprotein alpha-component: QN062_01815.
O-Succinyl-L-homoserine + Hydrogen sulfide => Succinate + L-Homocysteine. O-Succinyl-L-homoserine + Hydrogen sulfide <=> L-Homocysteine + Succinate (R01288, EC 2.5.1.48). Catalysed by cystathionine gamma-synthase: QN062_09615.
L-Homoserine => O-Succinyl-L-homoserine. Succinyl-CoA + L-Homoserine <=> CoA + O-Succinyl-L-homoserine (R01777, EC 2.3.1.46). Catalysed by homoserine O-succinyltransferase/O-acetyltransferase: metA (QN062_04450).
Alkanesulfonate => Sulfite. Alkanesulfonate + Reduced FMN + Oxygen <=> Aldehyde + FMN + Sulfite + H2O (R07210, EC 1.14.14.5). Catalysed by FMN reductase: QN062_05445.
Methanesulfonic acid => Sulfite. Methanesulfonic acid + Reduced FMN + Oxygen <=> FMN + Sulfite + H2O + Formaldehyde (R10206, EC 1.14.14.34, 1.14.14.5). Catalysed by FMN reductase: QN062_05445.
